Nutrient uptake > metal homeostasis > copper > uptake transport > copper transporter (COPT)
Cardamine hirsuta, MapMan bin assignment (PLAZA 5.0)

Identifier: 25.4.3.2.1
Parent bin: Nutrient uptake > metal homeostasis > copper > uptake transport

Genes assigned to this bin (5):
CARHR132470, CARHR155490, CARHR192160, CARHR285580, CARHR285590
